Pathway: Base excision repair - Anoplophora glabripennis (Asian longhorned beetle)
KEGG pathway agb03410
Organism: Anoplophora glabripennis (Asian longhorned beetle) (Eukaryotes > Animals > Insects > Coleoptera)
Derived from the reference map by orthology, which does not show that the pathway is active here.
Class: Genetic Information Processing > Replication and repair

Base excision repair (BER) is the predominant DNA damage repair pathway for the processing of small base lesions, derived from oxidation and alkylation damages. BER is normally defined as DNA repair initiated by lesion-specific DNA glycosylases and completed by either of the two sub-pathways: short-patch BER where only one nucleotide is replaced and long-patch BER where 2-13 nucleotides are replaced. Each sub-pathway of BER relies on the formation of protein complexes that assemble at the site of the DNA lesion and facilitate repair in a coordinated fashion. This process of complex formation appears to provide an increase in specificity and efficiency to the BER pathway, thereby facilitating the maintenance of genome integrity by preventing the accumulation of highly toxic repair intermediates.

Genes
Ogg1 (108904108): N-glycosylase/DNA lyase [K03660; EC 3.2.2.-, 4.2.99.18]
Nthl1 (108903958): endonuclease III-like protein 1 [K10773; EC 3.2.2.-, 4.2.99.18]
Smug (108910754): single-strand selective monofunctional uracil DNA glycosylase [K10800; EC 3.2.2.-]
108909358: probable DNA-3-methyladenine glycosylase [K03652; EC 3.2.2.21]
108909376: probable DNA-3-methyladenine glycosylase [K03652; EC 3.2.2.21]
108909380: probable DNA-3-methyladenine glycosylase [K03652; EC 3.2.2.21]
108903328: uncharacterized protein LOC108903328 [K10801; EC 3.2.2.-]
Tdg (108906831): uncharacterized protein LOC108906831 isoform X1 [K20813; EC 3.2.2.29]
Rrp1 (108915753): uncharacterized protein LOC108915753 [K10771; EC 3.1.11.2]
PNKP (108908673): uncharacterized protein F21D5.5 [K08073; EC 3.1.3.32, 2.7.1.78]
gkt (108912578): probable tyrosyl-DNA phosphodiesterase isoform X1 [K10862; EC 3.1.4.-]
108907016: DNA polymerase beta-like [K02330; EC 2.7.7.7, 4.2.99.-]
Dsp1 (108917046): high mobility group protein DSP1 [K10802]
Parp1 (108909032): poly [ADP-ribose] polymerase [K24070; EC 2.4.2.30]
111691508: poly [ADP-ribose] polymerase-like [K24070; EC 2.4.2.30]
108910155: poly(ADP-ribose) glycohydrolase [K07759; EC 3.2.1.143]
108917594: probable poly(ADP-ribose) glycohydrolase 2 [K07759; EC 3.2.1.143]
108914075: poly(ADP-ribose) glycohydrolase ARH3 [K11687; EC 3.2.1.143]
108903797: aprataxin [K10863; EC 3.6.1.70, 3.6.1.71, 3.6.1.72]
XRCC1 (108917369): DNA repair protein XRCC1 [K10803]
tam (108903270): DNA polymerase subunit gamma-1, mitochondrial [K02332; EC 2.7.7.7]
DNAlig3 (108910497): DNA ligase 3 [K10776; EC 6.5.1.1]
PolD1 (108911888): DNA polymerase delta catalytic subunit [K02327; EC 2.7.7.7]
PolD2 (108906173): DNA polymerase delta small subunit [K02328]
108913256: DNA polymerase delta subunit 3 [K03504]
DNApol-epsilon255 (108910785): DNA polymerase epsilon catalytic subunit A [K02324; EC 2.7.7.7]
DNApol-epsilon58 (108917528): DNA polymerase epsilon subunit 2 [K02325; EC 2.7.7.7]
Chrac-14 (108913762): DNA polymerase epsilon subunit 3 [K02326; EC 2.7.7.7]
PolE4 (108909569): DNA polymerase epsilon subunit 4 [K03506; EC 2.7.7.7]
PCNA (108913667): proliferating cell nuclear antigen [K04802]
Gnf1 (108907882): replication factor C subunit 1 [K10754]
108911006: replication factor C subunit 4 [K10755]
RfC4 (108911855): replication factor C subunit 2 [K10755]
RfC3 (108903479): replication factor C subunit 5 [K10756]
RfC38 (108905057): replication factor C subunit 3 [K10756]
Fen1 (108904359): flap endonuclease 1 [K04799; EC 3.1.-.-]
DNAlig1 (108912983): DNA ligase 1 isoform X1 [K10747; EC 6.5.1.1, 6.5.1.6, 6.5.1.7]
